MapMan bin: Cell wall organisation > cell wall proteins > hydroxyproline-rich glycoprotein activities > extensin activities > extensin glycosylation > extensin beta-1,2-arabinosyltransferase
Species: Zea mays
Database: MapMan bin assignment (PLAZA 5.0)
Identifier: 21.4.1.3.3.2
Parent bin: Cell wall organisation > cell wall proteins > hydroxyproline-rich glycoprotein activities > extensin activities > extensin glycosylation

Genes assigned to this bin (3):
- LOC100272274 (Arabinosyltransferase RRA3)
- LOC100191799 (Arabinosyltransferase RRA3)
- LOC100276419 (uncharacterized LOC100276419)
